Urea degradation in Ascochyta rabiei

Class: Nitrogen metabolism. Proteins placed by automatic annotation (unreviewed entries).

Sub-pathway: CO(2) and NH(3) from urea (urease route)
Step 1 of 1: urease (EC 3.5.1.5). Genes: ST47_g8608 (A0A162YXJ1)
  urea + 2 H2O + H(+) = hydrogencarbonate + 2 NH4(+) [RHEA:20557]

Not placed at a step:
Other members. Genes: ST47_g1201 (A0A163LBN5)
